Protein biosynthesis > organelle machinery > plastidial ribosome > large ribosomal subunit proteome > component psRPL24
Coffea canephora, MapMan bin assignment (PLAZA 5.0)

Identifier: 17.7.2.1.22
Parent bin: Protein biosynthesis > organelle machinery > plastidial ribosome > large ribosomal subunit proteome

Genes assigned to this bin (1):
- Cc05_g13100
